Organism: Actinophytocola xanthii. Proteins placed by automatic annotation (unreviewed entries).

Other members. Genes: BU204_31430 (A0A1Q8C8S0)

Pathway: L-phenylalanine degradation (amino-acid degradation) in Actinophytocola xanthii.
